Organism: Dyella japonica A8. Proteins placed by automatic annotation (unreviewed entries).

Sub-pathway: UDP-N-acetyl-alpha-D-glucosamine from N-acetyl-alpha-D-glucosamine 1-phosphate
Step 1 of 1: UDP-N-acetylglucosamine diphosphorylase (EC 2.7.7.23); glucosamine-1-phosphate N-acetyltransferase (EC 2.3.1.157). Genes: glmU (HY57_04090, A0A075JX63)
  N-acetyl-alpha-D-glucosamine 1-phosphate + UTP + H(+) = UDP-N-acetyl-alpha-D-glucosamine + diphosphate [RHEA:13509]
  alpha-D-glucosamine 1-phosphate + acetyl-CoA = N-acetyl-alpha-D-glucosamine 1-phosphate + CoA + H(+) [RHEA:13725]

Pathway: UDP-N-acetyl-alpha-D-glucosamine biosynthesis (nucleotide-sugar biosynthesis) in Dyella japonica A8.
